L-methionine biosynthesis via salvage pathway in Rubellimicrobium rubrum

Class: Amino-acid biosynthesis. Proteins placed by automatic annotation (unreviewed entries).

Sub-pathway: S-methyl-5-thio-alpha-D-ribose 1-phosphate from S-methyl-5'-thioadenosine (phosphorylase route)
Step 1 of 1: S-methyl-5'-thioadenosine phosphorylase (EC 2.4.2.28). Genes: mtnP (FHG66_15560, A0A5C4MVK4)
  S-methyl-5'-thioadenosine + phosphate = 5-(methylsulfanyl)-alpha-D-ribose 1-phosphate + adenine [RHEA:11852]
